One subsystem of EMBL GEMs Jannaschia rubra CECT 5088, a genome-scale metabolic model of Jannaschia rubra CECT 5088: 5 reactions and 7 genes.
The model file names no subsystems; reactions are grouped by the subsystem or pathway that their identifiers have in BiGG, VMH, KEGG or MetaCyc, so a group may be only a fragment of its pathway.

reaction | equation | compartment | EC | gene rule | PMID
Malate synthase | Acetyl-CoA + Glyoxylate + H2O -> CoA + H+ + L-Malate | cytosol | 2.3.3.9 | WP_055682404.1 | -
Malic enzyme (NADP) | L-Malate + NADP+ -> CO2 + NADPH + Pyruvate | cytosol | 1.1.1.40 | WP_055681533.1 or WP_055681726.1 | -
Inorganic diphosphatase | H2O + Diphosphate -> H+ + 2 Phosphate | cytosol | 3.6.1.1 | WP_055681635.1 or WP_055681818.1 or WP_055683686.1 | -
Inorganic triphosphatase | H2O + Inorganic triphosphate -> H+ + Phosphate + Diphosphate | cytosol | 3.6.1.25 | WP_055681818.1 or WP_055683686.1 | -
Phosphoenolpyruvate carboxykinase | ATP + Oxaloacetate -> ADP + CO2 + Phosphoenolpyruvate | cytosol | 4.1.1.49 | WP_055681411.1 | -

Genes: WP_055682404.1, WP_055681533.1, WP_055681726.1, WP_055681635.1, WP_055681818.1, WP_055683686.1, WP_055681411.1

Subsystem: Anaplerotic Reactions